# RNA processing > organelle machinery > pre-mRNA splicing > mitochondrial RNA splicing > group-II intron splicing > type-I splicing factor (nMAT1/2)

Organism: Panicum hallii
Source: MapMan bin assignment (PLAZA 5.0)

Genes assigned to this bin (6):
Pahal.5G203950, Pahal.9G378500, Pahal.5G204700, Pahal.5G204400, Pahal.8G178550, Pahal.4G119700

Identifier: 16.11.4.2.1.2
Parent bin: RNA processing > organelle machinery > pre-mRNA splicing > mitochondrial RNA splicing > group-II intron splicing
